One subsystem of EMBL GEMs Kineococcus radiotolerans SRS30216 ATCC BAA 149, a genome-scale metabolic model of Kineococcus radiotolerans SRS30216 ATCC BAA 149: 13 reactions and 15 genes.
The model file names no subsystems; reactions are grouped by the subsystem or pathway that their identifiers have in BiGG, VMH, KEGG or MetaCyc, so a group may be only a fragment of its pathway.

1. Oxoglutarate dehydrogenase (dihydrolipoamide S-succinyltransferase), EC 2.3.1.61
   CoA + S Succinyldihydrolipoamide -> Succinyl-CoA + Dihydrolipoamide  (cytosol)
   Genes: WP_012086998.1

2. Succinyl-CoA synthetase (ADP-forming), EC 6.2.1.5
   ATP + CoA + Succinate <-> ADP + Phosphate + Succinyl-CoA  (cytosol)
   Genes: WP_012086252.1 and WP_041292104.1

3. Fumarate reductase, EC 1.3.99.1
   2-Demethylmenaquinol 8 + Fumarate -> 2-Demethylmenaquinone 8 + Succinate  (cytosol)
   Genes: WP_012086296.1 and WP_012086297.1 and WP_012086298.1 and WP_012086299.1

4. Fumarase, EC 4.2.1.2
   Fumarate + H2O <-> L-Malate  (cytosol)
   Genes: WP_012084548.1

5. Malate dehydrogenase (ubiquinone 8 as acceptor)
   L-Malate + Ubiquinone-8 -> Oxaloacetate + Ubiquinol-8  (cytosol)
   Genes: WP_012086544.1

6. Citrate synthase, EC 2.3.3.3
   Acetyl-CoA + H2O + Oxaloacetate -> Citrate + CoA + H+  (cytosol)
   Genes: WP_012085579.1 or WP_041292719.1

7. Aconitase, EC 4.2.1.3
   Citrate <-> Isocitrate  (cytosol)
   Genes: WP_011981809.1

8. Isocitrate dehydrogenase (NADP), EC 1.1.1.42
   Isocitrate + NADP+ <-> 2-Oxoglutarate + CO2 + NADPH  (cytosol)
   Genes: WP_012086263.1

9. 2 oxoglutarate decarboxylase, EC 4.1.1.71
   2-Oxoglutarate + H+ -> CO2 + Succinic semialdehyde  (cytosol)
   Genes: WP_012084428.1

10. Citrate lyase, EC 4.1.3.6
   Citrate -> Acetate + Oxaloacetate  (cytosol)
   Genes: WP_012085959.1

11. Malate dehydrogenase (menaquinone 8 as acceptor)
   L-Malate + Menaquinone 8 -> Menaquinol 8 + Oxaloacetate  (cytosol)
   Genes: WP_012086544.1

12. Fumarate reductase
   Fumarate + Menaquinol 8 -> Menaquinone 8 + Succinate  (cytosol)
   Genes: WP_012086296.1 and WP_012086297.1 and WP_012086298.1 and WP_012086299.1

13. Succinate dehydrogenase, EC 1.3.5.1
   FADH2 + Fumarate -> FAD + Succinate  (cytosol)
   Genes: WP_012086296.1 and WP_012086297.1 and WP_012086298.1 and WP_012086299.1

Genes: WP_011981809.1, WP_012086998.1, WP_012085959.1, WP_012085579.1, WP_041292719.1, WP_012086296.1, WP_012086297.1, WP_012086298.1, WP_012086299.1, WP_012084548.1, WP_012086263.1, WP_012086544.1, WP_012084428.1, WP_012086252.1, WP_041292104.1

Subsystem: Citric Acid Cycle